MapMan bin: Chromatin organisation > DNA methylation > RNA-directed DNA methylation (RdDM) pathway > DNA methylation accessory complex (DDR)
Species: Eucalyptus grandis
Database: MapMan bin assignment (PLAZA 5.0)
Identifier: 12.5.1.14
Parent bin: Chromatin organisation > DNA methylation > RNA-directed DNA methylation (RdDM) pathway
Child terms with annotated genes: Chromatin organisation > DNA methylation > RNA-directed DNA methylation (RdDM) pathway > DNA methylation accessory complex (DDR) > component DRD1 (1); Chromatin organisation > DNA methylation > RNA-directed DNA methylation (RdDM) pathway > DNA methylation accessory complex (DDR) > component DMS3 (2); Chromatin organisation > DNA methylation > RNA-directed DNA methylation (RdDM) pathway > DNA methylation accessory complex (DDR) > component RDM1 (1)

Chromatin organisation > DNA methylation > RNA-directed DNA methylation (RdDM) pathway > DNA methylation accessory complex (DDR) > component DRD1 (1):
LOC104453356

Chromatin organisation > DNA methylation > RNA-directed DNA methylation (RdDM) pathway > DNA methylation accessory complex (DDR) > component DMS3 (2):
LOC104414331, LOC104456000

Chromatin organisation > DNA methylation > RNA-directed DNA methylation (RdDM) pathway > DNA methylation accessory complex (DDR) > component RDM1 (1):
LOC104414770
